A KEGG organism pathway
Organism: Pseudomonas brassicacearum subsp. brassicacearum NFM421 (Prokaryotes > Bacteria > other Gammaproteobacteria > Pseudomonas)
The steps and any description are KEGG's general ones. This genome's genes are matched to them by orthology.

Reaction sequence 1:
1. Oxaloacetate + Propanoyl-CoA <=> 2-Methylcitrate. 2-Methylcitrate + CoA <=> Propanoyl-CoA + Oxaloacetate + H2O (R00931, EC 2.3.3.5). Catalysed by 2-methylcitrate synthase: PSEBR_a3957.
2. 2-Methylcitrate => 2-Methyl-trans-aconitate. 2-Methylcitrate <=> 2-Methyl-trans-aconitate + H2O (R11263, EC 4.2.1.117). Catalysed by 2-methylcitrate dehydratase (2-methyl-trans-aconitate forming): PSEBR_a3956.
3. 2-Methyl-trans-aconitate <=> (Z)-But-2-ene-1,2,3-tricarboxylate (R11264, EC 5.3.3.-). Catalysed by 2-methylaconitate isomerase: PSEBR_a3955.
4. (Z)-But-2-ene-1,2,3-tricarboxylate <=> (2S,3R)-3-Hydroxybutane-1,2,3-tricarboxylate. (2S,3R)-3-Hydroxybutane-1,2,3-tricarboxylate <=> (Z)-But-2-ene-1,2,3-tricarboxylate + H2O (R04425, EC 4.2.1.99). Catalysed by aconitate hydratase 2 / 2-methylisocitrate dehydratase: PSEBR_a3308.
5. (2S,3R)-3-Hydroxybutane-1,2,3-tricarboxylate <=> Succinate. (2S,3R)-3-Hydroxybutane-1,2,3-tricarboxylate <=> Pyruvate + Succinate (R00409, EC 4.1.3.30). Catalysed by methylisocitrate lyase: PSEBR_a3958.
6. Succinate => Fumarate. Quinone + Succinate <=> Hydroquinone + Fumarate (R02164, EC 1.3.5.1). Catalysed by succinate dehydrogenase flavoprotein subunit: PSEBR_a4142; succinate dehydrogenase iron-sulfur subunit: PSEBR_a4141; succinate dehydrogenase cytochrome b subunit: PSEBR_a4144; succinate dehydrogenase membrane anchor subunit: PSEBR_a4143.
7. Fumarate => (S)-Malate. (S)-Malate <=> Fumarate + H2O (R01082, EC 4.2.1.2). Catalysed by fumarate hydratase, class I: PSEBR_a4486; fumarate hydratase, class II: PSEBR_a1534, PSEBR_a838.
8. (S)-Malate => Oxaloacetate. (S)-Malate + Quinone <=> Oxaloacetate + Hydroquinone (R00361, EC 1.1.5.4). Catalysed by malate dehydrogenase (quinone): PSEBR_a2669, PSEBR_a4738.

Further reactions:
* Propanoyl-CoA <=> Propenoyl-CoA. Electron-transferring flavoprotein + Propanoyl-CoA <=> Reduced electron-transferring flavoprotein + Propenoyl-CoA (R04432, EC 1.3.8.1). Catalysed by butyryl-CoA dehydrogenase: PSEBR_a2936.
* Propenoyl-CoA <=> 3-Hydroxypropionyl-CoA. 3-Hydroxypropionyl-CoA <=> Propenoyl-CoA + H2O (R03045, EC 4.2.1.17). Catalysed by enoyl-CoA hydratase: PSEBR_a2935; 3-hydroxyacyl-CoA dehydrogenase / enoyl-CoA hydratase / 3-hydroxybutyryl-CoA epimerase: PSEBR_a4005; 3-hydroxyacyl-CoA dehydrogenase / enoyl-CoA hydratase / 3-hydroxybutyryl-CoA epimerase / enoyl-CoA isomerase: PSEBR_a1747.
* 3-Oxopropanoate => Acetyl-CoA. 3-Oxopropanoate + CoA + NAD+ <=> Acetyl-CoA + CO2 + NADH + H+ (R00705, EC 1.2.1.18, 1.2.1.27). Catalysed by malonate-semialdehyde dehydrogenase (acetylating) / methylmalonate-semialdehyde dehydrogenase: PSEBR_a689, PSEBR_a681, PSEBR_a3353.
* 3-Oxopropanoate => Acetyl-CoA. 3-Oxopropanoate + CoA + NADP+ <=> Acetyl-CoA + CO2 + NADPH + H+ (R00706, EC 1.2.1.18). Catalysed by malonate-semialdehyde dehydrogenase (acetylating) / methylmalonate-semialdehyde dehydrogenase: PSEBR_a689, PSEBR_a681, PSEBR_a3353.
* Propanoyl-CoA <=> Propionyladenylate. Propionyladenylate + CoA <=> AMP + Propanoyl-CoA (R00926, EC 6.2.1.1). Catalysed by acetyl-CoA synthetase: PSEBR_a2939, PSEBR_a4820, PSEBR_a4325.
* Propionyladenylate <=> Propanoate. ATP + Propanoate <=> Diphosphate + Propionyladenylate (R01354, EC 6.2.1.1). Catalysed by acetyl-CoA synthetase: PSEBR_a2939, PSEBR_a4820, PSEBR_a4325.
* Propanoate <=> Propanoyl-CoA. ATP + Propanoate + CoA <=> ADP + Orthophosphate + Propanoyl-CoA (R00920, EC 6.2.1.13). Catalysed by acetate---CoA ligase (ADP-forming): PSEBR_a2049.
* Propanoyl phosphate <=> Propanoyl-CoA. Propanoyl-CoA + Orthophosphate <=> Propanoyl phosphate + CoA (R00921, EC 2.3.1.8). Catalysed by phosphate acetyltransferase: PSEBR_a4723.
* Thiamin diphosphate + 2-Oxobutanoate => 2-(alpha-Hydroxypropyl)thiamine diphosphate. 2-Oxobutanoate + Thiamin diphosphate <=> 2-(alpha-Hydroxypropyl)thiamine diphosphate + CO2 (R10996, EC 1.2.4.4). Catalysed by 2-oxoisovalerate dehydrogenase E1 component subunit alpha: PSEBR_a3378; 2-oxoisovalerate dehydrogenase E1 component subunit beta: PSEBR_a3379.
* 2-(alpha-Hydroxypropyl)thiamine diphosphate + Enzyme N6-(lipoyl)lysine <=> Enzyme N6-(S-propyldihydrolipoyl)lysine + Thiamin diphosphate (R10997, EC 1.2.4.4). Catalysed by 2-oxoisovalerate dehydrogenase E1 component subunit alpha: PSEBR_a3378; 2-oxoisovalerate dehydrogenase E1 component subunit beta: PSEBR_a3379.
* Enzyme N6-(S-propyldihydrolipoyl)lysine => Enzyme N6-(dihydrolipoyl)lysine + Propanoyl-CoA. Propanoyl-CoA + Enzyme N6-(dihydrolipoyl)lysine <=> CoA + Enzyme N6-(S-propyldihydrolipoyl)lysine (R10998, EC 2.3.1.168). Catalysed by 2-oxoisovalerate dehydrogenase E2 component (dihydrolipoyl transacylase): PSEBR_a3380.
* Enzyme N6-(dihydrolipoyl)lysine => Enzyme N6-(lipoyl)lysine. Enzyme N6-(dihydrolipoyl)lysine + NAD+ <=> Enzyme N6-(lipoyl)lysine + NADH + H+ (R07618, EC 1.8.1.4). Catalysed by dihydrolipoyl dehydrogenase: PSEBR_a3381, PSEBR_a4138, PSEBR_a5619.
* Propenoyl-CoA => Propanoyl-CoA. Propanoyl-CoA + NADP+ <=> Propenoyl-CoA + NADPH + H+ (R00919, EC 1.3.1.-). Catalysed by acrylyl-CoA reductase (NADPH): PSEBR_a3060.
* 3-Oxopropanoate <=> beta-Alanine. L-Alanine + 3-Oxopropanoate <=> Pyruvate + beta-Alanine (R00907, EC 2.6.1.18). Catalysed by beta-alanine--pyruvate transaminase: PSEBR_a680.
* beta-Alanine <=> 3-Oxopropanoate. beta-Alanine + 2-Oxoglutarate <=> 3-Oxopropanoate + L-Glutamate (R00908, EC 2.6.1.19). Catalysed by 4-aminobutyrate aminotransferase: PSEBR_a3056; 4-aminobutyrate aminotransferase / (S)-3-amino-2-methylpropionate transaminase / 5-aminovalerate transaminase: PSEBR_a3491.
* Acetyl-CoA => Malonyl-CoA. ATP + Acetyl-CoA + HCO3- <=> ADP + Orthophosphate + Malonyl-CoA (R00742, EC 6.4.1.2). Catalysed by acetyl-CoA carboxylase, biotin carboxylase subunit: PSEBR_a633; acetyl-CoA carboxylase carboxyl transferase subunit alpha: PSEBR_a1081; acetyl-CoA carboxylase carboxyl transferase subunit beta: PSEBR_a3859; acetyl-CoA carboxylase biotin carboxyl carrier protein: PSEBR_a634.
* (S)-Methylmalonate semialdehyde => Propanoyl-CoA. (S)-Methylmalonate semialdehyde + CoA + NAD+ <=> Propanoyl-CoA + CO2 + NADH + H+ (R00935, EC 1.2.1.27). Catalysed by malonate-semialdehyde dehydrogenase (acetylating) / methylmalonate-semialdehyde dehydrogenase: PSEBR_a689, PSEBR_a681, PSEBR_a3353.
* Succinate <=> Succinyl-CoA. ATP + Succinate + CoA <=> ADP + Orthophosphate + Succinyl-CoA (R00405, EC 6.2.1.5). Catalysed by succinyl-CoA synthetase alpha subunit: PSEBR_a4136; succinyl-CoA synthetase beta subunit: PSEBR_a4137.

Compounds on the reference map, across all species:
Acetyl-CoA; Succinate; Thiamin diphosphate; Malonyl-CoA; Succinyl-CoA; beta-Alanine; Propanoyl-CoA; 2-Oxobutanoate; Glycerone phosphate; Propanoate; (S)-Lactate; 3-Oxopropanoate; (S)-Lactaldehyde; Propanal; Acrylic acid; Methylglyoxal; Propane-1,2-diol; (S)-Methylmalonyl-CoA; Propynoate; Lactoyl-CoA; Propenoyl-CoA; 3-Hydroxypropanoate; (R)-Methylmalonyl-CoA; Methylmalonate; 2-Methylcitrate; beta-Alanyl-CoA; Propanoyl phosphate; (Z)-But-2-ene-1,2,3-tricarboxylate; (2S,3R)-3-Hydroxybutane-1,2,3-tricarboxylate; Hydroxyacetone; 3-Hydroxypropionyl-CoA; Propane-1-ol; Propionyladenylate; 2-Hydroxybutanoic acid; 3-Oxopropionyl-CoA; (S)-Methylmalonate semialdehyde; Enzyme N6-(lipoyl)lysine; Enzyme N6-(dihydrolipoyl)lysine; 2-(alpha-Hydroxypropyl)thiamine diphosphate; Enzyme N6-(S-propyldihydrolipoyl)lysine; 2-Methyl-trans-aconitate

The pathway described above: Propanoate metabolism - Pseudomonas brassicacearum subsp. brassicacearum NFM421
KEGG pathway pba00640
Class: Metabolism > Carbohydrate metabolism

Modules complete in this genome:
* Methylcitrate cycle (M00982)

Related pathways:
* Glycolysis / Gluconeogenesis; Citrate cycle (TCA cycle); Glycine, serine and threonine metabolism; Cysteine and methionine metabolism; Valine, leucine and isoleucine degradation; beta-Alanine metabolism; Pyruvate metabolism; C5-Branched dibasic acid metabolism; Pantothenate and CoA biosynthesis
